Organism: Chlamydomonas reinhardtii. PlantSEED functional roles with their genes and reactions; genes were assigned by protein similarity to curated Arabidopsis enzymes.

Beta-fructofuranosidase, fructan exohydrolase (EC 3.2.1.80)
  genes: Cre12.g488050.t1.2
  H2O + 1F-beta-D-Fructosylsucrose => Sucrose + beta-D-Fructose

PlantSEED subsystem: Fructan degradation.
Class: Carbohydrates
MetaCyc pathways covered: fructan degradation